Phosphatidylethanolamine biosynthesis in Regulus satrapa

Class: Phospholipid metabolism. Proteins placed by automatic annotation (unreviewed entries).

Other members. Genes: Pcyt2 (REGSAT_R10291, A0A7K4XQI9), Pisd (REGSAT_R12999, A0A7K4XYB2)
